Organism: Asparagus officinalis
Source: MapMan bin assignment (PLAZA 5.0)

Genes assigned to this bin (1):
- evm.TU.AsparagusV1_07.2330.V1.1

MapMan bin: Cell cycle organisation > mitosis and meiosis > meiotic recombination > meiotic crossover > class I interference-sensitive crossover pathway > double Holliday junction resolving protein (MLH3)
Identifier: 13.3.5.5.1.6
Parent bin: Cell cycle organisation > mitosis and meiosis > meiotic recombination > meiotic crossover > class I interference-sensitive crossover pathway
